One subsystem of AGORA2 Timonella senegalensis JC301, a genome-scale metabolic model of Timonella senegalensis JC301, version 2.01: 23 reactions and 21 genes.

1. alcohol dehydrogenase (ethanol), EC 1.1.1.1, 1.1.1.71
   Ethanol + NAD+ <=> Acetaldehyde + H+ + NADH  (cytosol)
   Genes: HGSM_RS12480

2. Aldehyde Dehydrogenase (Acetaldehyde, NAD), EC 1.2.1.3, 1.2.1.5
   Acetaldehyde + H2O + NAD+ => Acetate + 2 H+ + NADH  (cytosol)
   Genes: HGSM_RS11685

3. Acetyl Coenzyme A Synthetase, EC 6.2.1.1
   Acetate + ATP + CoA => Acetyl-CoA + AMP + Diphosphate  (cytosol)
   Genes: HGSM_RS12875

4. Enolase, EC 4.2.1.11
   D-Glycerate 2-phosphate <=> H2O + Phosphoenolpyruvate  (cytosol)
   Genes: HGSM_RS11950

5. Pyruvate Kinase, EC 2.7.1.40
   ADP + H+ + Phosphoenolpyruvate => ATP + Pyruvate  (cytosol)
   Genes: HGSM_RS06845

6. L-Lactate Dehydrogenase, EC 1.1.1.27
   L-lactate + NAD+ <=> H+ + NADH + Pyruvate  (cytosol)
   Genes: HGSM_RS10245

7. fructose-1-phosphate kinase, EC 2.7.1.56
   ATP + D-Fructose 1-phosphate => ADP + D-Fructose 1,6-bisphosphate + H+  (cytosol)
   Genes: unknown gene and (HGSM_RS07940 or HGSM_RS02275)

8. Fructose-Bisphosphate Aldolase, EC 4.1.2.13
   D-Fructose 1,6-bisphosphate <=> Dihydroxyacetone phosphate + Glyceraldehyde 3-phosphate  (cytosol)
   Genes: HGSM_RS04455

9. Triose-Phosphate Isomerase, EC 5.3.1.1
   Dihydroxyacetone phosphate <=> Glyceraldehyde 3-phosphate  (cytosol)
   Genes: HGSM_RS07045

10. Glyceraldehyde-3-Phosphate Dehydrogenase, EC 1.2.1.12, 1.2.1.59
   Glyceraldehyde 3-phosphate + NAD+ + phosphate <=> 3-Phospho-D-glyceroyl phosphate + H+ + NADH  (cytosol)
   Genes: HGSM_RS07035

11. Phosphoglycerate Kinase, EC 2.7.2.3
   3-Phospho-D-glycerate + ATP <=> 3-Phospho-D-glyceroyl phosphate + ADP  (cytosol)
   Genes: HGSM_RS07040

12. aldose 1-epimerase (glucose), reversible, EC 5.1.3.3
   beta D-glucose <=> D-glucose  (cytosol)
   Genes: HGSM_RS02615

13. glucose-1-phosphate adenylyltransferase, EC 2.7.7.27
   ATP + D-Glucose 1-phosphate + H+ => ADP alpha-D-glucoside(2-) + Diphosphate  (cytosol)
   Genes: HGSM_RS06580 and unknown gene

14. pyruvate dehydrogenase (dihydrolipoamide dehydrogenase), EC 1.8.1.4
   dihydrolipoamide + NAD+ => H+ + lipoamide + NADH  (cytosol)
   Genes: HGSM_RS05890 or HGSM_RS08500

15. Phosphoenolpyruvate Carboxykinase (GTP), EC 4.1.1.32
   GTP + Oxaloacetate => CO2 + GDP + Phosphoenolpyruvate  (cytosol)
   Genes: HGSM_RS12670

16. Phosphofructokinase, EC 2.7.1.11
   ATP + D-Tagatose 6-phosphate => ADP + H+ + D-Tagatose 1,6-biphosphate  (cytosol)
   Genes: (unknown gene and (HGSM_RS07940 or HGSM_RS02275)) or HGSM_RS06880

17. Phosphoglycerate Mutase, EC 5.4.2.1, 5.4.2.11, 5.4.2.12
   D-Glycerate 2-phosphate <=> 3-Phospho-D-glycerate  (cytosol)
   Genes: HGSM_RS11315

18. Phosphoglucomutase, EC 5.4.2.2, 5.4.2.5, 5.4.2.8
   D-Glucose 1-phosphate <=> D-Glucose 6-phosphate  (cytosol)
   Genes: HGSM_RS01950

19. alpha-D-Glucose 6-phosphate ketol-isomerase, EC 5.3.1.9
   D-Glucose 6-phosphate <=> beta-D-glucose 6-phosphate  (cytosol)
   Genes: HGSM_RS01535

20. beta-D-Glucose 6-phosphate ketol-isomerase, EC 5.3.1.9
   beta-D-glucose 6-phosphate <=> D-Fructose 6-phosphate  (cytosol)
   Genes: HGSM_RS01535

21. Phosphofructokinase, EC 2.7.1.11
   ATP + D-Fructose 6-phosphate => ADP + D-Fructose 1,6-bisphosphate + H+  (cytosol)
   Genes: HGSM_RS06880

22. Glucose-6-Phosphate Isomerase, EC 5.3.1.9
   D-Glucose 6-phosphate <=> D-Fructose 6-phosphate  (cytosol)
   Genes: HGSM_RS01535

23. D-Glyceraldehyde:NAD+ Oxidoreductase Ec:1.2.1.3
   D-Glyceraldehyde + H2O + NAD+ <=> D-glycerate + 2 H+ + NADH  (cytosol)
   Genes: HGSM_RS11685

Subsystem: Glycolysis/gluconeogenesis